EMBL GEMs Pseudoruegeria lutimaris DSM 25294, a genome-scale metabolic model of Pseudoruegeria lutimaris DSM 25294: subsystems with one or two reactions
The model file names no subsystems; reactions are grouped by the subsystem or pathway that their identifiers have in BiGG, VMH, KEGG or MetaCyc, so a group may be only a fragment of its pathway.

- CoA + 3-Oxoadipyl-CoA → Acetyl-CoA + Succinyl-CoA in the cytosol. 3-oxoadipyl-CoA thiolase (EC 2.3.1.174), encoded by WP_093152298.1 or WP_093156086.1.
Subsystem: Benzoate degradation

- 4-Aminobutanal + H2O + NADP+ → 4-Aminobutanoate + 2 H+ + NADPH in the cytosol. 4-Aminobutyraldehyde:NAD+ oxidoreductase (EC 1.2.1.3), encoded by WP_093150145.1.
Subsystem: Urea cycle and metabolism of amino groups

- ATP + CoA + Propionate (n-C3:0) → AMP + Propanoyl-CoA + Diphosphate in the cytosol. Acetyl-CoA synthase (propionate) (EC 6.2.1.17), encoded by WP_093154869.1 or WP_093161132.1.
- ATP + Bicarbonate + Propanoyl-CoA → ADP + H+ + (S)-Methylmalonyl-CoA + Phosphate in the cytosol. Propionyl-CoA carboxylase (EC 6.4.1.3), encoded by WP_093157676.1 or (WP_093147725.1 and WP_093161879.1).
Subsystem: Propanoate metabolism

- CoA + NAD+ + R Acetoin → Acetaldehyde + Acetyl-CoA + H+ + NADH in the cytosol. Acetoin dehydrogenase, encoded by WP_093154864.1 and WP_093163083.1 and WP_093163703.1 and WP_093163728.1.
Subsystem: Alternate Carbon, Butanediol Metabolism

- AMP + Inorganic triphosphate ⇌ ADP + Diphosphate in the cytosol. Adenylate kinase (Inorganic triphosphate) (EC 2.7.4.3), encoded by WP_093152562.1.
- ATP + Ammonium + UTP → ADP + CTP + 2 H+ + Phosphate in the cytosol. CTP synthase  NH3 (EC 6.3.4.2), encoded by WP_093150194.1.
Subsystem: Nucleotide Metabolism

- DAMP + DATP ⇌ 2 DADP in the cytosol. Adenylate kinase (d form), encoded by WP_093152562.1.
- ATP + H+ + Sulfate → Adenosine 5'-phosphosulfate + Diphosphate in the cytosol. Sulfate adenylyltransferase (EC 2.7.7.4), encoded by WP_093155699.1.
Subsystem: Nucleotides

- 5-amino-1-(5-phospho-D-ribosyl)imidazole + 2 H+ → 4-Amino-5-hydroxymethyl-2-methylpyrimidine + Glycolaldehyde + Phosphate in the cytosol. 4 amino 5 hydroxymethyl 2 methylpyrimidine synthetase, no gene assigned.
- H2O + Thiamin → 4-Amino-5-hydroxymethyl-2-methylpyrimidine + 4-Methyl-5-(2-hydroxyethyl)-thiazole + H+ in the cytosol. Thiaminase (EC 3.5.99.2), no gene assigned.
Subsystem: Thiamine metabolism

- 5-amino-1-(5-phospho-D-ribosyl)imidazole + ATP + CO2 + H2O → 5-amino-1-(5-phospho-D-ribosyl)imidazole-4-carboxylate + ADP + 2 H+ + Phosphate in the cytosol. Phosphoribosylaminoimidazole carboxylase  ATP dependent, encoded by WP_068311559.1 and WP_093155581.1.
Subsystem: Purine metabolism (De novo)

- 2-Oxoglutarate + D-Alanine ⇌ D-Glutamate + Pyruvate in the cytosol. D-alanine transaminase (EC 2.6.1.21), encoded by WP_093151363.1.
Subsystem: Stickland Reaction

- Hydrogen peroxide + Methanol → Formaldehyde + 2 H2O in the cytosol. Peroxidase (multiple substrates) (EC 1.11.1.7), encoded by WP_093160504.1.
- Formaldehyde + H2O + NAD+ → Formate + 2 H+ + NADH in the cytosol. Aldehyde dehydrogenase  formaldehyde  NAD (EC 1.2.1.46), encoded by WP_093160351.1 or WP_093162372.1.
Subsystem: Redox Metabolism

- Betaine aldehyde + H2O + NADP+ → Glycine betaine + 2 H+ + NADPH in the cytosol. Betaine-aldehyde dehydrogenase (EC 1.2.1.8), encoded by WP_093149520.1.
- H2O + Choline sulfate → Choline + H+ + Sulfate in the cytosol. CHOLINE-SULFATASE-RXN (EC 3.1.6.6), encoded by WP_093161327.1.
Subsystem: Alternate Carbon and Nitrogen source, Amines and Polyamines Metabolism

- O2 + Catechol → 2-Hydroxymuconate semialdehyde in the cytosol. Catechol 2 3 dioxygenase (EC 1.13.11.2), encoded by WP_093162832.1.
- H2O + 2-Hydroxymuconate semialdehyde → Formate + 2 H+ + 2-Oxopent-4-enoate in the cytosol. 2 hydroxymuconic semi aldehyde (EC 3.7.1.9), encoded by WP_093148785.1.
Subsystem: Aromatic Compounds Degradation, Toluene Pathway

- Phosphate + Cellobiose ⇌ D-Glucose 1-phosphate + D-Glucose in the cytosol. Cellobiose phosphorylase (EC 2.4.1.20), encoded by WP_093152758.1.
Subsystem: Cellulose Metabolism

- Choline + NAD+ → Betaine aldehyde + H+ + NADH in the cytosol. Choline dehydrogenase (EC 1.1.1.1), encoded by WP_093149516.1 or WP_093155964.1 or WP_093164015.1.
- D-Alanine + H2O + O2 → Hydrogen peroxide + Ammonium + Pyruvate in the cytosol. D amino acid oxidase (EC 1.4.3.3), encoded by WP_093156190.1.
Subsystem: Other Amino Acid Metabolism

- GTP + 3 H2O → Formate + 2 H+ + Diphosphate + 2 5 Diamino 6 hydroxy 4 5 phosphoribosylamino pyrimidine in the cytosol. GTP cyclohydrolase II, encoded by WP_093150062.1 or WP_093159223.1.
- H+ + H2O + 2 5 Diamino 6 hydroxy 4 5 phosphoribosylamino pyrimidine → 5-Amino-6-(5'-phosphoribosylamino)uracil + Ammonium in the cytosol. Diaminohydroxyphosphoribosylaminopyrimidine deaminase, encoded by WP_093158852.1.
Subsystem: Riboflavin metabolism

- Formate + NAD+ → CO2 + NADH in the cytosol. Formate dehydrogenase (EC 1.2.1.2), encoded by WP_093149546.1 and WP_093160248.1.
Subsystem: Methane metabolism

- CO2 + H+ + Ferredoxin (reduced form 4:2) → Formate + Ferredoxin (oxidized form 4:2) in the cytosol. Formate Dehydrogenase(Ferredoxin dependent), encoded by WP_093160155.1.
Subsystem: Wood Ljungadhl Pathway

- D-Galactarate [extracellular space] + H+ [extracellular space] ⇌ D-Galactarate [cytosol] + H+ [cytosol]. D-galactarte transport via proton symport, reversible, no gene assigned.
- D-Glucarate [extracellular space] + H+ [extracellular space] ⇌ D-Glucarate [cytosol] + H+ [cytosol]. D-glucarate transport via proton symport, reversible, no gene assigned.
Subsystem: Putative Transporters

- 5,6,7,8-Tetrahydrofolate + S Aminomethyldihydrolipoylprotein → 5,10-Methylenetetrahydrofolate + Ammonium + Dihydrolipolprotein in the cytosol. Glycine cleavage complex (EC 2.1.2.10), encoded by WP_093148246.1.
Subsystem: One carbon pool by folate

- Glycine + H2O + O2 → Glyoxylate + Hydrogen peroxide + Ammonium in the cytosol. Glycine oxidase (EC 1.4.3.19, 1.4.3.3), encoded by WP_093156190.1.
- Glyoxylate + H2O + NAD+ → 2 H+ + NADH + Oxalate in the cytosol. Glyoxylate oxidase, encoded by WP_093150145.1 or WP_093160351.1.
Subsystem: Glyoxylate and dicarboxylate metabolism

- Glyoxylate + H+ + NADH → Glycolate + NAD+ in the cytosol. Glycolate dehydrogenase (NAD) (EC 1.1.1.79), encoded by WP_093147915.1 or WP_093151278.1 or WP_093154967.1.
- Glyoxylate + H+ + NADPH → Glycolate + NADP+ in the cytosol. Glycolate dehydrogenase (NADP) (EC 1.1.1.79), encoded by WP_093147915.1 or WP_093151278.1.
Subsystem: Glyoxylate Metabolism

- Guanosine + H2O → Guanine + D-Ribose in the cytosol. Gnnuc (EC 3.2.2.8), encoded by WP_093151854.1.
Subsystem: Purine metabolism

- 2 Reduced glutathione + Hydrogen peroxide → Oxidized glutathione + 2 H2O in the cytosol. Glutathione peridoxase (EC 1.11.1.9), encoded by WP_093152672.1.
Subsystem: Glutathione metabolism

- Hydroxymethylglutaryl CoA → Acetoacetate + Acetyl-CoA in the cytosol. Hydroxymethylglutaryl-CoA lyase (EC 4.1.3.4), encoded by WP_093147716.1 or WP_093155960.1.
Subsystem: Terpenoid backbone biosynthesis

- Isocitrate + NAD+ ⇌ 2-Oxoglutarate + CO2 + NADH in the cytosol. Isocitrate dehydrogenase (NAD) (EC 1.1.1.41), encoded by WP_093152381.1.
Subsystem: Citrate cycle (TCA cycle)

- Acetyl-CoA + 20 H+ + 7 Malonyl-CoA + 14 NADPH → 7 CO2 + 8 CoA + 6 H2O + Hexadecanoate (n-C16:0) + 14 NADP+ in the cytosol. B-ketoacyl synthetase (palmitate, n-C16:0) (EC 2.3.1.85), encoded by WP_093148939.1 and WP_093149432.1.
Subsystem: Fatty acid elongation

- Potassium [cytosol] + H+ [extracellular space] → H+ [cytosol] + Potassium [extracellular space]. Potassium transport out via proton antiport, encoded by WP_093147365.1 or WP_093147370.1 or WP_093147375.1 or WP_093147387.1 or WP_093151198.1 or WP_093151204.1.
Subsystem: Channel-type facilitator

- H2O + Maltose → 2 D-Glucose in the cytosol. Alpha glucosidase (EC 3.2.1.20), encoded by WP_093157149.1 or WP_093161308.1.
Subsystem: Starch and sucrose metabolism

- D-Glucose 6-phosphate → 1D-myo-Inositol 1-phosphate in the cytosol. Myo Inositol 1 phosphate synthase (EC 5.5.1.4), encoded by WP_093154098.1.
Subsystem: Inositol phosphate metabolism

- CoA + NAD+ + Propanal ⇌ H+ + NADH + Propanoyl-CoA in the cytosol. Methylmalonate-semialdehyde dehydrogenase (propanol) (EC 1.2.1.87), encoded by WP_093149782.1.
Subsystem: 1 2 Propanediol Catabolism

- CoA + Malonate semialdehyde + NAD+ → Acetyl-CoA + CO2 + NADH in the cytosol. Methylmalonate-semialdehyde dehydrogenase (malonic semialdehyde) (EC 1.2.1.27), encoded by WP_093149782.1.
Subsystem: Inositol Metabolism

- NAD+ + D-Mannitol → D-Fructose + H+ + NADH in the cytosol. Mannitol dehydrogenase (fructose) (EC 1.1.1.67), encoded by WP_093153462.1.
- NAD+ + D-Mannitol ⇌ H+ + D-Mannose + NADH in the cytosol. Mannitol dehydrogenase (EC 1.1.1.255), encoded by WP_093153462.1.
Subsystem: Mannitol Metabolism

- H+ + Nicotinate + 5-Phospho-alpha-D-ribose 1-diphosphate → Nicotinate D-ribonucleotide + Diphosphate in the cytosol. NAPRTase (EC 2.4.2.11), encoded by WP_093152750.1.
Subsystem: Nicotinate and nicotinamide metabolism

- H+ + Ammonia ⇌ Ammonium in the cytosol. Ammomnium proton dissociation, spontaneous (no gene).
Subsystem: Other

- ATP + H2O → ADP + H+ + Phosphate in the cytosol. Nucleoside-triphosphatase (ATP) (EC 3.6.4.9), encoded by WP_093151080.1 or WP_093156795.1 or WP_093161936.1.
- ATP + H2O → ADP + H+ + Phosphate in the cytosol. ATP maintenance requirement (EC 3.6.1.15, 3.6.1.3, 3.6.1.5), spontaneous (no gene).
Subsystem: Biomass and maintenance functions

- H+ + Oxalate → CO2 + Formate in the cytosol. Oxalate decarboxylase (EC 4.1.1.2), encoded by WP_093147167.1.
Subsystem: Photorespiration/Glyoxylate Degredation

- H+ + Pyruvate + Lipoamide → CO2 + S-Acetyldihydrolipoamide in the cytosol. Pyruvate dehydrogenase (lipoamide) (EC 1.2.4.1), encoded by WP_093154990.1.
- CoA + S-Acetyldihydrolipoamide ⇌ Acetyl-CoA + Dihydrolipoamide in the cytosol. Pyruvate dehydrogenase (dihydrolipoamide) reversible (EC 2.3.1.12), encoded by WP_093154864.1 or WP_093163697.1.
Subsystem: Gluconeogenesis

- ATP + Diphosphate → ADP + Inorganic triphosphate in the cytosol. Polyphosphate kinase, encoded by WP_093157651.1 or WP_093163110.1.
- ATP + Phosphate → ADP + Diphosphate in the cytosol. Polyphosphate kinase, encoded by WP_093157651.1.
Subsystem: Respiration

- ATP + D-Ribulose 5-phosphate → ADP + H+ + D-Ribulose 1,5-bisphosphate in the cytosol. Phosphoribulokinase (EC 2.7.1.19), no gene assigned.
Subsystem: Calvin cycle/Pentose phosphate pathway

- O2 + Pyridoxine → Hydrogen peroxide + Pyridoxal in the cytosol. Pyridoxine oxidase (EC 1.4.3.5), encoded by WP_093157789.1.
Subsystem: Vitamin B6 metabolism

- 2 Hydrogen peroxide + Pyridoxamine → 2 H2O + Ammonium + 0.5 O2 + Pyridoxal in the cytosol. Pyridoxal oxidase (EC 1.4.3.5), encoded by WP_093157789.1.
Subsystem: Pyridoxine Metabolism

- O2 + D-Ribulose 1,5-bisphosphate → 2-Phosphoglycolate + 3-Phospho-D-glycerate + 2 H+ in the cytosol. Ribulose-bisphosphate carboxylase (EC 4.1.1.39), encoded by WP_093156710.1 and WP_093156713.1.
Subsystem: Carbon fixation

- H+ [extracellular space] + D-Sorbitol [extracellular space] → H+ [cytosol] + D-Sorbitol [cytosol]. D sorbitol transport in via proton symport, no gene assigned.
Subsystem: Secondary transporters

- D-Fructose 6-phosphate + UDPglucose → H+ + Sucrose 6-phosphate + UDP in the cytosol. Sucrose phosphate synthase (EC 2.4.1.14), encoded by WP_093160831.1.
Subsystem: Glycogen and sucrose metabolism

- Pyruvate + L-Serine ⇌ L-Alanine + Hydroxypyruvate in the cytosol. Serine-pyruvate aminotransferase (EC 2.6.1.51), encoded by WP_093150546.1 or WP_093153686.1.
Subsystem: Alanine, aspartate and glutamate metabolism

- H+ + NADPH + Succinyl-CoA ⇌ CoA + NADP+ + Succinic semialdehyde in the cytosol. Succinyl-coA reductase (NADPH) (EC 1.2.1.76), encoded by WP_093162828.1.
Subsystem: Oxidoreduction of electron transfer metabolites

- ATP [cytosol] + H2O [cytosol] + Succinate [extracellular space] → ADP [cytosol] + H+ [cytosol] + Phosphate [cytosol] + Succinate [cytosol]. Succinate transport via ABC system, encoded by WP_093153628.1.
Subsystem: SUCC transport

- Hydrogen peroxide + Reduced thioredoxin → 2 H2O + Oxidized thioredoxin in the cytosol. Hydrogen peroxide reductase (thioredoxin) (EC 1.11.1.16), encoded by (WP_093147808.1 and WP_093150796.1) or (WP_093147808.1 and WP_093161495.1).
Subsystem: Cofactor and Prosthetic Group Metabolism

- 2-Oxoglutarate + L-Tryptophan ⇌ L-Glutamate + Indolepyruvate in the cytosol. Tryptophan transaminase (EC 2.6.1.27), encoded by WP_093154620.1 or WP_093157801.1 or WP_093160073.1 or WP_093160331.1 or WP_093162060.1 or WP_093163166.1.
Subsystem: Tryptophan metabolism

- 2 H+ + H2O + Urea → CO2 + 2 Ammonium in the cytosol. Urease (EC 3.5.1.5), encoded by (WP_068313709.1 and WP_093155174.1 and WP_093155182.1) or (WP_068313709.1 and WP_093155162.1 and WP_093155165.1 and WP_093155174.1 and WP_093155182.1 and WP_093155188.1 and WP_093155243.1).
Subsystem: UREA CYCLE

- ATP [cytosol] + H2O [cytosol] + Urea [periplasm] → ADP [cytosol] + H+ [cytosol] + Phosphate [cytosol] + Urea [cytosol]. Urea transport via ABC system (periplasm), encoded by WP_093148059.1 and WP_093148068.1 and WP_093148072.1 and WP_093148076.1 and WP_093156252.1.
Subsystem: Transport, ABC system